One subsystem of EMBL GEMs Loktanella pyoseonensis DSM 21424, a genome-scale metabolic model of Loktanella pyoseonensis DSM 21424: 22 reactions and 26 genes.
The model file names no subsystems; reactions are grouped by the subsystem or pathway that their identifiers have in BiGG, VMH, KEGG or MetaCyc, so a group may be only a fragment of its pathway.

1. Enolase, EC 4.2.1.11
   D-Glycerate 2-phosphate <=> H2O + Phosphoenolpyruvate  (cytosol)
   Genes: WP_090109499.1

2. Pyruvate kinase, EC 2.7.1.40
   ADP + H+ + Phosphoenolpyruvate => ATP + Pyruvate  (cytosol)
   Genes: WP_090110039.1 or WP_090114653.1

3. Pyruvate-ferredoxin oxidoreductase, EC 1.2.7.1, 1.2.7.11
   Coenzyme A + Pyruvate + 2 Oxidized ferredoxin => Acetyl-CoA + CO2 + H+ + 2 Reduced ferredoxin  (cytosol)

4. Glucose 6 phosphate isomerase, EC 5.3.1.9
   Beta D glucose 6 phosphate <=> D-Fructose 6-phosphate  (cytosol)
   Genes: WP_090109356.1

5. Fructose 6-phosphate aldolase, EC 4.1.2
   D-Fructose 6-phosphate <=> Dihydroxyacetone + Glyceraldehyde 3-phosphate  (cytosol)

6. Fructose-bisphosphate aldolase, EC 4.1.2.13
   D-Fructose 1,6-bisphosphate <=> Dihydroxyacetone phosphate + Glyceraldehyde 3-phosphate  (cytosol)
   Genes: WP_090109998.1

7. Triose-phosphate isomerase, EC 5.3.1.1
   Dihydroxyacetone phosphate <=> Glyceraldehyde 3-phosphate  (cytosol)
   Genes: WP_090109996.1 or WP_090113391.1

8. Glyceraldehyde-3-phosphate dehydrogenase, EC 1.2.1.59
   Glyceraldehyde 3-phosphate + Nicotinamide adenine dinucleotide + Phosphate <=> 3-Phospho-D-glyceroyl phosphate + H+ + Nicotinamide adenine dinucleotide - reduced  (cytosol)
   Genes: WP_090112607.1 or WP_090113317.1

9. Glyceraldehyde-3-phosphate dehydrogenase (NAD(P)+) (phosphorylating), EC 1.2.1.59
   3-Phospho-D-glyceroyl phosphate + H+ + Nicotinamide adenine dinucleotide phosphate - reduced => Glyceraldehyde 3-phosphate + Nicotinamide adenine dinucleotide phosphate + Phosphate  (cytosol)
   Genes: WP_090112607.1 or WP_090113317.1

10. Phosphoglycerate kinase, EC 2.7.2.3
   3-Phospho-D-glycerate + ATP <=> 3-Phospho-D-glyceroyl phosphate + ADP  (cytosol)
   Genes: WP_090109996.1

11. Phosphofructokinase, EC 2.7.1.11
   ATP + D-Fructose 6-phosphate => ADP + D-Fructose 1,6-bisphosphate + H+  (cytosol)
   Genes: WP_090114523.1

12. Fructose-bisphosphatase, EC 3.1.3.11
   D-Fructose 1,6-bisphosphate + H2O => D-Fructose 6-phosphate + Phosphate  (cytosol)
   Genes: WP_090110780.1

13. Glucose-6-phosphate isomerase, EC 5.3.1.9
   D-Glucose 6-phosphate <=> D-Fructose 6-phosphate  (cytosol)
   Genes: WP_090109356.1

14. Glycine-cleavage complex, EC 1.8.1.4
   Nicotinamide adenine dinucleotide + Dihydrolipolprotein => H+ + Nicotinamide adenine dinucleotide - reduced + Lipoylprotein  (cytosol)
   Genes: WP_090115137.1

15. Hexokinase (D-glucose:ATP), EC 2.7.1.2
   ATP + D-Glucose => ADP + D-Glucose 6-phosphate + H+  (cytosol)
   Genes: WP_090109170.1 or WP_090109363.1 or WP_090113625.1 or WP_090113633.1 or WP_090114427.1

16. PEPCK re, EC 4.1.1.32
   GTP + Oxaloacetate => CO2 + GDP + Phosphoenolpyruvate  (cytosol)
   Genes: WP_090113814.1

17. Phosphoglycerate mutase, EC 5.4.2.12
   D-Glycerate 2-phosphate <=> 3-Phospho-D-glycerate  (cytosol)
   Genes: WP_090111802.1 or WP_090112384.1 or WP_090113370.1

18. 1,4-alpha-glucan branching enzyme (glycogen -> bglycogen), EC 2.4.1.18
   Glycogen => Branching glycogen  (cytosol)
   Genes: WP_090114935.1

19. Glycogen debranching enzyme (bglycogen -> glycogen), EC 2.4.1.18
   Branching glycogen => Glycogen  (cytosol)
   Genes: WP_090110276.1

20. Glycogen phosphorylase
   Glycogen + Phosphate => D-Glucose 1-phosphate  (cytosol)

21. Glucose-1-phosphate adenylyltransferase, EC 2.7.7.27
   ATP + D-Glucose 1-phosphate + H+ => ADPglucose + Diphosphate  (cytosol)
   Genes: WP_090109160.1 or WP_090112045.1

22. Glycogen synthase (ADPGlc), EC 2.4.1.21
   ADPglucose => ADP + Glycogen + H+  (cytosol)
   Genes: WP_090109158.1

Subsystem: Glycolysis / Gluconeogenesis